L-lysine biosynthesis via AAA pathway in Laetiporus sulphureus 93-53

Class: Amino-acid biosynthesis. Proteins placed by automatic annotation (unreviewed entries).

Sub-pathway: L-alpha-aminoadipate from 2-oxoglutarate
Step 1 of 5: homocitrate synthase (EC 2.3.3.14). Genes: LAESUDRAFT_724693 (A0A165ET40)
  acetyl-CoA + 2-oxoglutarate + H2O = (2R)-homocitrate + CoA + H(+) [RHEA:12929]
Step 3 of 5: homoaconitate hydratase (EC 4.2.1.36). Genes: LAESUDRAFT_654347 (A0A165E0Y2)
  (2R,3S)-homoisocitrate = cis-homoaconitate + H2O [RHEA:15485]

Sub-pathway: L-lysine from L-alpha-aminoadipate (fungal route)
Step 1 of 3: L-2-aminoadipate reductase (EC 1.2.1.95); L-aminoadipate-semialdehyde dehydrogenase (EC 1.2.1.31). Genes: LAESUDRAFT_721588 (A0A165GEV1)
  (S)-2-amino-6-oxohexanoate + AMP + diphosphate + NADP(+) = L-2-aminoadipate + NADPH + ATP + H(+) [RHEA:46936]
  (S)-2-amino-6-oxohexanoate + NAD(+) + H2O = L-2-aminoadipate + NADH + 2 H(+) [RHEA:12308]
  (S)-2-amino-6-oxohexanoate + NADP(+) + H2O = L-2-aminoadipate + NADPH + 2 H(+) [RHEA:12304]
Step 3 of 3: saccharopine dehydrogenase (NAD(+), L-lysine-forming) (EC 1.5.1.7). Genes: LAESUDRAFT_725575 (A0A165EDN0)
  L-saccharopine + NAD(+) + H2O = L-lysine + 2-oxoglutarate + NADH + H(+) [RHEA:12440]
